DTDP-L-rhamnose biosynthesis in Allosaccharopolyspora coralli

Class: Carbohydrate biosynthesis. Proteins placed by automatic annotation (unreviewed entries).

Other members. Genes: rfbD (GIY23_18895, A0A5Q3QAA6)
